Polypeptide chain elongation in Trichinella zimbabwensis

Class: Protein biosynthesis. Proteins placed by automatic annotation (unreviewed entries).

Other members. Genes: RpS2 (T11_7135, A0A0V1HBQ8)
